N-glycan degradation in Streptococcus dysgalactiae subsp equisimilis SK1250
Subsystem of AGORA2 Streptococcus dysgalactiae subsp equisimilis SK1250, a genome-scale metabolic model of Streptococcus dysgalactiae subsp equisimilis SK1250, version 2.01. It holds 5 reactions and 6 genes.

reaction | equation | compartment | EC | gene rule | PMID
ANANBGANANT: CMP-N-acetylneuraminate:alpha-N-acetylneuraminyl-2,3-beta-D-galactoside alpha-2,8-N-acetylneuraminyltransferase | CMP-N-acetyl-beta-neuraminate(2-) + alpha-N-acetylneuraminosyl-(2->3)-beta-D-galactosyl-(1->4)-beta-D-glucosylceramide(1-) <=> CMP + GD3 + H+ | cytosol | - | HMPREF9963_RS08580 | -
ANANGAANT: CMP-N-acetylneuraminate:alpha-N-acetylneuraminyl-2,3-beta-D-galactoside alpha-2,8-N-acetylneuraminyltransferase | alpha-N-Acetylneuraminyl-2,3-beta-D-galactosyl-R + CMP-N-acetyl-beta-neuraminate(2-) <=> alpha-N-Acetylneuraminyl-2,8-alpha-N-acetylneuraminyl-2,3-beta-D- galactosyl-R + CMP + H+ | cytosol | - | HMPREF9963_RS08580 | -
ANH: Acylneuraminyl hydrolase | N-acetylneuraminate + GT1b <=> GQ1 + H2O | cytosol | - | HMPREF9963_RS07655 or HMPREF9963_RS09135 | -
ANMNLH: Acylneuraminyl hydrolase | N-acetylneuraminate + D-galactosyl-N-acylsphingosine + H+ <=> N-Acetylneuraminyl-Galactosylceramide + H2O | cytosol | - | HMPREF9963_RS07655 or HMPREF9963_RS09135 | -
GAGDGGCGH: D-Galactosyl-N-acetyl-D-galactosaminyl-(N-acetylneuraminyl)-D- galactosyl-D-glucosylceramide galactohydrolase | ganglioside GM1 + H2O <=> N-Acetyl-D-galactosaminyl-1,4-beta-N-acetylneuraminyl-2,3-alpha-D- galactosyl-1,4-beta-D-glucosylceramide + D-Galactose | cytosol | - | WP_003059698.1 or HMPREF9963_RS09085 or WP_003059432.1 | -